One subsystem of EMBL GEMs Halobacillus hunanensis Marseille P3457, a genome-scale metabolic model of Halobacillus hunanensis Marseille P3457: 12 reactions and 5 genes.
The model file names no subsystems; reactions are grouped by the subsystem or pathway that their identifiers have in BiGG, VMH, KEGG or MetaCyc, so a group may be only a fragment of its pathway.

1. Murein D,D-carboxypeptidase (murein5p3p) (periplasm), EC 3.4.16.4
   H2O + Two linked disacharide pentapeptide and tripeptide murein units (uncrosslinked, middle of chain) → D-Alanine + Two linked disacharide tetrapeptide and tripeptide murein units (uncrosslinked, middle of chain)  (periplasm)
   Genes: WP_079527170.1

2. Murein L,D-carboxypeptidase (murein4p3p) (periplasm), EC 3.4.17.13
   H2O + Two linked disacharide tetrapeptide and tripeptide murein units (uncrosslinked, middle of chain) → D-Alanine + Two linked disacharide tripeptide murein units (uncrosslinked, middle of chain)  (periplasm)

3. Murein polymerizing transglycosylase
   2 Undecaprenyl-diphospho-N-acetylmuramoyl-(N-acetylglucosamine)-L-ala-D-glu-meso-2,6-diaminopimeloyl-D-ala-D-ala [cytosol] → 2 H+ [cytosol] + 2 Undecaprenyl diphosphate [cytosol] + Two linked disacharide pentapeptide murein units (uncrosslinked, middle of chain) [periplasm]
   Genes: WP_079528347.1 or WP_079529750.1 or WP_079530098.1

4. Murein crosslinking transpeptidase 1A:(A2pm->D-ala) (periplasm)
   Two linked disacharide pentapeptide murein units (uncrosslinked, middle of chain) → D-Alanine + Two disacharide linked murein units, pentapeptide crosslinked tetrapeptide (A2pm->D-ala) (middle of chain)  (periplasm)
   Genes: WP_079529612.1 or WP_079530098.1

5. Murein D,D-carboxypeptidase (murein5px4p) (periplasm), EC 3.4.16.4
   H2O + Two disacharide linked murein units, pentapeptide crosslinked tetrapeptide (A2pm->D-ala) (middle of chain) → D-Alanine + Two disacharide linked murein units, tetrapeptide corsslinked tetrapeptide (A2pm->D-ala) (middle of chain)  (periplasm)
   Genes: WP_079527170.1

6. Murein crosslinking transpeptidase 1B:(A2pm->A2pm) (periplasm)
   Two linked disacharide pentapeptide murein units (uncrosslinked, middle of chain) → D-Alanyl-D-alanine + Two disacharide linked murein units, pentapeptide corsslinked tripeptide (A2pm->A2pm) (middle of chain)  (periplasm)
   Genes: WP_079529612.1 or WP_079530098.1

7. Murein D,D-carboxypeptidase (murein5p5p) (periplasm), EC 3.4.16.4
   H2O + Two linked disacharide pentapeptide murein units (uncrosslinked, middle of chain) → D-Alanine + Two linked disacharide pentapeptide and tetrapeptide murein units (uncrosslinked, middle of chain)  (periplasm)
   Genes: WP_079527170.1

8. Murein D,D-carboxypeptidase (murein5p4p) (periplasm), EC 3.4.16.4
   H2O + Two linked disacharide pentapeptide and tetrapeptide murein units (uncrosslinked, middle of chain) → D-Alanine + Two linked disacharide tetrapeptide murein units (uncrosslinked, middle of chain)  (periplasm)
   Genes: WP_079527170.1

9. Murein L,D-carboxypeptidase (murein4p4p) (periplasm), EC 3.4.17.13
   H2O + Two linked disacharide tetrapeptide murein units (uncrosslinked, middle of chain) → D-Alanine + Two linked disacharide tetrapeptide and tripeptide murein units (uncrosslinked, middle of chain)  (periplasm)

10. Murein polymerizing transglycosylase 2 (three linked units)
   Undecaprenyl-diphospho-N-acetylmuramoyl-(N-acetylglucosamine)-L-ala-D-glu-meso-2,6-diaminopimeloyl-D-ala-D-ala [cytosol] + Two linked disacharide pentapeptide murein units (uncrosslinked, middle of chain) [periplasm] → H+ [cytosol] + Undecaprenyl diphosphate [cytosol] + Three linked disacharide pentapeptide murein units (uncrosslinked, middle of chain) [periplasm]
   Genes: WP_079530098.1

11. Murein crosslinking transpeptidase 1A:(A2pm->D-ala) (periplasm)
   Three linked disacharide pentapeptide murein units (uncrosslinked, middle of chain) → 2 D-Alanine + Three disacharide linked murein units (pentapeptide crosslinked tetrapeptide (A2pm->D-ala) tetrapeptide corsslinked tetrapeptide (A2pm->D-ala)) (middle of chain)  (periplasm)
   Genes: WP_079529612.1 or WP_079530098.1

12. Murein D,D-carboxypeptidase (murein5px4px4p) (periplasm), EC 3.4.16.4
   H2O + Three disacharide linked murein units (pentapeptide crosslinked tetrapeptide (A2pm->D-ala) tetrapeptide corsslinked tetrapeptide (A2pm->D-ala)) (middle of chain) → D-Alanine + Three disacharide linked murein units (tetrapeptide crosslinked tetrapeptide (A2pm->D-ala) & tetrapeptide corsslinked tetrapeptide (A2pm->D-ala)) (middle of chain)  (periplasm)
   Genes: WP_079527170.1

Subsystem: Murein Biosynthesis